L-tryptophan degradation via kynurenine pathway in Tuber magnatum

Class: Amino-acid degradation. Proteins placed by automatic annotation (unreviewed entries).

Sub-pathway: L-kynurenine from L-tryptophan
Step 2 of 2: arylformamidase (EC 3.5.1.9). Genes: C7212DRAFT_195228 (A0A317SNN6)
  N-formyl-L-kynurenine + H2O = L-kynurenine + formate + H(+) [RHEA:13009]
